Organism: Nonomuraea ATCC 55076, genome GCF_002057455.1 (Actinomycetota); 1 of 6 orthologous groups of one pathway present.

- ChiX, Type X secretion system peptidoglycan hydrolase component ChiX (COG6078): BKM31_RS44975 (WP_186404549.1, 256 aa)
Not found in this genome: ChiW (COG6077), ChiY (COG6079), ChiZ (COG6080), LydA (COG6081), ZliS (COG3926)

Pathway or system: Type X secretion system.
